Organism: Malus domestica
Source: MapMan bin assignment (PLAZA 5.0)

Genes assigned to this bin (4):
MD04G1150700, MD05G1316500, MD10G1297000, MD12G1164700

MapMan bin: RNA biosynthesis > RNA polymerase II-dependent transcription > RNA polymerase-II phosphorylation/dephosphorylation > group-I phosphatase
Identifier: 15.3.2.2
Parent bin: RNA biosynthesis > RNA polymerase II-dependent transcription > RNA polymerase-II phosphorylation/dephosphorylation
